Organism: Lotus japonicus
Source: MapMan bin assignment (MapMan store resource 543)

Genes assigned to this bin (1):
- lotjagi5g1v0325900

MapMan bin: Cell wall organisation > hemicellulose > xyloglucan > modification and degradation > 1,2-alpha-fucosidase
Identifier: 21.2.1.2.3
Parent bin: Cell wall organisation > hemicellulose > xyloglucan > modification and degradation
